Clusters of the STRING functional association network
Organism: Schaalia odontolytica

Mixed, incl. Biological process involved in symbiotic interaction, and Subtilase family: KSW13550.1, KSW13551.1, KSW13552.1, KSW13553.1, KSW13555.1, KSW13556.1
Mixed, incl. Outer membrane, and Prohibitin homologues: KSW13047.1, KSW13048.1, yqiK, ybjQ, prtP_7
Mixed, incl. Host cell, and Sortase family: KSW12994.1, KSW12995.1, KSW13191.1, KSW13394.1, KSW13395.1, KSW13396.1, KSW13397.1, KSW13399.1
Mixed, incl. Putative bacterial sensory transduction regulator, and Acid phosphatase homologues: KSW13164.1, KSW13684.1, KSW13165.1, rhlE, KSW13167.1, KSW13168.1, KSW13169.1
Mixed, incl. Homeobox-like domain superfamily, and ABC-2 type transporter: KSW13204.1, KSW13688.1, KSW13205.1, KSW13206.1, KSW13207.1, KSW13208.1, KSW13210.1, KSW13211.1, yagU, KSW13571.1, tetR, KSW10842.1, drrA_1
Ribosome binding, and rRNA (adenine) methyltransferase activity: typA, engD, ycfH, rsmA, KSW10867.1
Homeobox-like domain superfamily, and ABC-2 type transporter: KSW13210.1, KSW13211.1, tetR, KSW10842.1, drrA_1
Mixed, incl. UDP-glucose metabolic process, and Protein import: KSW13204.1, KSW13688.1, KSW13205.1, KSW13206.1, KSW13207.1, KSW13208.1
Mostly uncharacterized, incl. DNA ligase activity, and Amino acid permease: KSW12899.1, KSW12900.1, KSW12901.1, KSW12903.1, KSW13410.1, yicG, gabP, KSW13413.1, KSW13414.1, yedI, KSW13463.1, KSW13464.1, KSW13465.1, KSW10868.1, KSW10869.1, KSW10870.1, KSW10432.1, KSW10444.1, KSW10446.1
Mixed, incl. NADP biosynthetic process, and Parallel beta-helix repeats: KSW12899.1, KSW12900.1, KSW12901.1, KSW12903.1, KSW10868.1, KSW10869.1, KSW10870.1
Mixed, incl. Amino acid permease, and Carbohydrate/purine kinase, PfkB, conserved site: KSW13410.1, yicG, gabP, KSW13413.1, KSW13414.1, KSW10432.1
Mixed, incl. ABC transporter, permease protein, BtuC-like, and Periplasmic binding protein: KSW13304.1, KSW13305.1, KSW13306.1, KSW13307.1, KSW13308.1, cspA, KSW13310.1, KSW13311.1, KSW13312.1, KSW10461.1, yceG, yrrK, KSW10465.1, KSW10466.1, KSW10467.1, fecE, fepG, yfiZ, yfiY, fes, yciO, KSW10684.1
Mixed, incl. ABC transporter, permease protein, BtuC-like, and Periplasmic binding protein: KSW13310.1, KSW13311.1, KSW13312.1, KSW10461.1, yceG, yrrK, KSW10465.1, KSW10466.1, KSW10467.1, fecE, fepG, yfiZ, yfiY, fes, yciO, KSW10684.1
ABC transporter, permease protein, BtuC-like, and Periplasmic binding protein: KSW13310.1, KSW13311.1, KSW13312.1, fecE, fepG, yfiZ, yfiY
Mixed, incl. RNA 5-end processing, and Aspartic-type peptidase activity: KSW10461.1, yceG, yrrK, KSW10465.1, KSW10466.1, KSW10467.1
Mostly uncharacterized, incl. Cold-shock (CSD) domain: KSW13304.1, KSW13305.1, KSW13306.1, KSW13307.1, KSW13308.1, cspA
Mixed, incl. MetI-like superfamily, and ABC transporter-like, conserved site: ecfA1, ecfT, artM_2, artQ, glnH, KSW13327.1, KSW13328.1, KSW13329.1, KSW13376.1, ygaZ, artJ, glnP, tcyB_1, artM_1, gsiA_5, gsiD_3, dppB_2, oppA, opuCC, proW, yehY, proV, KSW13427.1, KSW13428.1, crcB, crcB-2, metN, metP, KSW13437.1, gsiB_3, gsiC_3, gsiA_7, gsiA_6, bioY2, cysL, yeiH, KSW11046.1, CydC, yheI, yheH, tcyC, tcyB_2, artP_1, artP_2, gsiA_4, oppC, dppB_1, appA
Mixed, incl. MetI-like superfamily, and ABC transporter-like, conserved site: ecfA1, ecfT, artM_2, artQ, glnH, KSW13327.1, KSW13328.1, KSW13329.1, KSW13376.1, ygaZ, artJ, glnP, tcyB_1, artM_1, gsiA_5, gsiD_3, dppB_2, oppA, opuCC, proW, yehY, proV, KSW13427.1, KSW13428.1, gsiB_3, gsiC_3, gsiA_7, gsiA_6, bioY2, cysL, yeiH, KSW11046.1, CydC, yheI, yheH, tcyC, tcyB_2, artP_1, artP_2, gsiA_4, oppC, dppB_1, appA
Mixed, incl. Latent infection - Other responses of Mtb to phagocytosis, and Amide transport: ecfA1, ecfT, gsiA_5, gsiD_3, dppB_2, oppA, opuCC, proW, yehY, proV, KSW13427.1, KSW13428.1, gsiB_3, gsiC_3, gsiA_7, gsiA_6, bioY2, cysL, yeiH, KSW11046.1, CydC, yheI, yheH, gsiA_4, oppC, dppB_1, appA
Quorum sensing, and ABC transporters: ecfA1, ecfT, gsiA_5, gsiD_3, dppB_2, oppA, opuCC, proW, yehY, proV, KSW13427.1, KSW13428.1, gsiB_3, gsiC_3, gsiA_7, bioY2, gsiA_4, oppC, dppB_1, appA
Quorum sensing, and Vitamin transport: ecfA1, ecfT, gsiA_5, gsiD_3, dppB_2, oppA, gsiB_3, gsiC_3, gsiA_7, bioY2, gsiA_4, oppC, dppB_1, appA
Mixed, incl. Solute-binding protein family 5, and Oligopeptide/dipeptide ABC transporter, C-terminal: gsiB_3, gsiC_3, gsiA_7, gsiA_4, oppC, dppB_1, appA
Mixed, incl. RNA 5-end processing, and Protein carrier chaperone: rsmG, KSW13268.1, yidD, rnpA, rpmH
Mixed, incl. Organic cation transport, and Transcription regulators MarR/SlyA-like: opuCC, proW, yehY, proV, KSW13427.1
Mtb iron assimilation by chelation, and LysR, substrate-binding: gsiA_6, cysL, yeiH, KSW11046.1, CydC, yheI, yheH
Mixed, incl. Bacterial periplasmic substrate-binding proteins, and Amino acid ABC transporter, permease protein, 3-TM domain: artM_2, artQ, glnH, KSW13327.1, KSW13328.1, KSW13329.1, artJ, glnP, tcyB_1, artM_1, tcyC, tcyB_2, artP_1, artP_2
Bacterial periplasmic substrate-binding proteins, and Amino acid ABC transporter, permease protein, 3-TM domain: artJ, glnP, tcyB_1, artM_1, tcyC, tcyB_2, artP_1, artP_2
Mixed, incl. Ligand-gated channel activity, and ABC-type amino acid transport system, ATPase component, HisP-type: artM_2, artQ, glnH, KSW13328.1, KSW13329.1
Fluoride transmembrane transport, and Amino-acid transport: crcB, crcB-2, metN, metP, KSW13437.1
Mixed, incl. FtsX-like permease family, and MacB, ATP-binding domain: lytA_4, hslR, KSW13083.1, macB_7, KSW13085.1, KSW13086.1, KSW13087.1, KSW13088.1, KSW13119.1, KSW13120.1, KSW13121.1, macB_6, macB_5, KSW13134.1, paiA, KSW13348.1, lolD_1, macB_4, efeU, tpd, KSW13517.1, macB_10, macB_9, macB_8, KSW13520.1, KSW13521.1, macB_1, KSW11084.1, KSW11283.1, macB_2, macB_3, KSW10542.1, KSW10543.1, KSW10544.1, lolD_3, KSW10649.1, KSW10650.1, KSW10651.1, KSW10652.1
Mixed, incl. FtsX-like permease family, and MacB, ATP-binding domain: lytA_4, macB_6, macB_5, KSW13134.1, paiA, KSW13348.1, lolD_1, macB_4, efeU, tpd, KSW13517.1, macB_10, macB_9, macB_8, KSW13520.1, KSW13521.1, macB_1, KSW11084.1, KSW11283.1, macB_2, macB_3, KSW10542.1, KSW10543.1, KSW10544.1, lolD_3, KSW10649.1, KSW10650.1, KSW10651.1, KSW10652.1
Mixed, incl. MacB, ATP-binding domain, and FtsX-like permease family: lytA_4, macB_6, macB_5, KSW13134.1, paiA, KSW13348.1, lolD_1, macB_4, macB_1, KSW11084.1, KSW11283.1, macB_2, macB_3
Mixed, incl. MacB, ATP-binding domain, and Putative peptidoglycan binding domain: lytA_4, KSW13348.1, macB_1, KSW11084.1, KSW11283.1, macB_2, macB_3
Mixed, incl. MacB-like periplasmic core domain, and MacB, ATP-binding domain: efeU, tpd, KSW13517.1, macB_10, macB_9, macB_8, KSW13520.1, KSW13521.1, lolD_3, KSW10649.1, KSW10650.1, KSW10651.1, KSW10652.1
MacB-like periplasmic core domain, and FMN binding: KSW13517.1, macB_10, macB_9, macB_8, KSW13520.1
Mixed, incl. MacB-like periplasmic core domain, and MacB, ATP-binding domain: lolD_3, KSW10649.1, KSW10650.1, KSW10651.1, KSW10652.1
tRNA aminoacylation, and Ammonia ligase activity: gdhA, glnA_1, lysX, gltX_2, metG, argS, glyQS, gltX_1, valS, KSW11145.1, trpS2, leuS, proS, pheS, pheT, tyrS, glnA_3, aspS, hisS, ileS, putA
Mixed, incl. Aldo-keto reductase, and Hexose catabolic process: hslR, KSW13083.1, macB_7, KSW13085.1, KSW13086.1, KSW13087.1, KSW13088.1
Mixed, incl. Metal ion transport, and ABC transporter, TroCD-like: KSW13055.1, mntB, znuC, KSW13258.1, troA_2, KSW13260.1, troA_1, glnQ_1, znuB_1, KSW10811.1, rsmI, KSW10891.1, ydcR, ecsA, KSW10895.1, KSW10896.1, mntH, KSW11023.1, fur, znuB_2, glnQ_2, znuA, yvoA_2, araG_1, KSW11034.1, ideR_1, KSW11208.1, KSW10554.1, KSW10555.1, xylE_2, betC, glcK_2, chuR, KSW10560.1
Mixed, incl. Metal ion transport, and ABC transporter, TroCD-like: KSW13055.1, mntB, znuC, KSW13258.1, troA_2, KSW13260.1, troA_1, glnQ_1, znuB_1, KSW10811.1, rsmI, mntH, KSW11023.1, fur, znuB_2, glnQ_2, znuA, ideR_1, KSW11208.1, KSW10554.1, KSW10555.1, xylE_2, betC, glcK_2, chuR, KSW10560.1
